Pathway: Biotin metabolism - Micromonospora terminaliae
KEGG pathway mtem00780
Organism: Micromonospora terminaliae (Prokaryotes > Bacteria > Actinomycetota > Micromonospora)
Projected from a reference pathway through KEGG orthologs, so not all of it need apply to this organism.
Class: Metabolism > Metabolism of cofactors and vitamins

Biotin (vitamin H or vitamin B7) is the essential cofactor of biotin-dependent carboxylases, such as pyruvate carboxylase and acetyl-CoA carboxylase. Mammals cannot synthesize biotin, while in bacteria, fungi, and plants it is synthesized from pimelate thioester through different pathways. In E. coli and many organisms, pimelate thioester is derived from malonyl-ACP. The pathway starts with the methylation to malonyl-ACP methyl ester, followed by the fatty acid chain elongation cycle to form pimeloyl-ACP methyl ester, which is then demethylated to form pimeloyl-ACP. Pimeloyl-ACP is converted to biotin through the final four steps in the biotin bicyclic ring assembly, which are conserved among biotin-producing organisms. In B. subtilis, biotin is derived from pimeloyl-ACP formed by oxidative cleavage of long-chain acyl-ACPs. Some bacteria synthesize biotin from pimeloyl-CoA derived from pimelate. Biotin is covalently attached to biotin-dependent carboxylase by biotin protein ligase, also known as holocarboxylase synthase in mammals, to form an active holocarboxylase. After degradation of the biotinylated carboxylase into biocytin, it is further degraded by biotinidase to release free biotin, which is recycled in holocarboxylase synthesis. Biotin is catabolized by beta-oxidation of the valeric acid side chain or oxidation of sulfur in the heterocyclic ring.

## Biotin biosynthesis, pimeloyl-ACP/CoA => biotin (module M00123, partly present)
1. Pimeloyl-[acyl-carrier protein] => 8-Amino-7-oxononanoate. Reaction R10124. No gene is listed for this step.
2. New starting compound: Pimeloyl-CoA => 8-Amino-7-oxononanoate. Reaction R03210. No gene is listed for this step.
3. 8-Amino-7-oxononanoate => 7,8-Diaminononanoate. S-Adenosyl-L-methionine + 8-Amino-7-oxononanoate <=> S-Adenosyl-4-methylthio-2-oxobutanoate + 7,8-Diaminononanoate (R03231, EC 2.6.1.62). Catalysed by adenosylmethionine---8-amino-7-oxononanoate aminotransferase: GCE86_05140.
4. 7,8-Diaminononanoate => Dethiobiotin. ATP + 7,8-Diaminononanoate + CO2 <=> ADP + Orthophosphate + Dethiobiotin (R03182, EC 6.3.3.3). Catalysed by dethiobiotin synthetase: bioD (GCE86_02630).
5. Dethiobiotin => Biotin. Dethiobiotin + Sulfur donor + 2 S-Adenosyl-L-methionine + 2 e- + 2 H+ <=> Biotin + 2 L-Methionine + 2 5'-Deoxyadenosine (R01078, EC 2.8.1.6). Catalysed by biotin synthase: bioB (GCE86_02620).

## Further reactions
  Malonyl-[acp] methyl ester => 3-Ketoglutaryl-[acp] methyl ester. Malonyl-[acp] methyl ester + Malonyl-[acyl-carrier protein] <=> 3-Ketoglutaryl-[acp] methyl ester + CO2 + Acyl-carrier protein (R10115, EC 2.3.1.179). Catalysed by 3-oxoacyl-[acyl-carrier-protein] synthase II: GCE86_13410, GCE86_13425, fabF (GCE86_18055).
  3-Ketoglutaryl-[acp] methyl ester => 3-Hydroxyglutaryl-[acp] methyl ester. 3-Ketoglutaryl-[acp] methyl ester + NADPH + H+ <=> 3-Hydroxyglutaryl-[acp] methyl ester + NADP+ (R10116, EC 1.1.1.100). Catalysed by 3-oxoacyl-[acyl-carrier protein] reductase: GCE86_04225, GCE86_12310, GCE86_15810, GCE86_18865, GCE86_20510, GCE86_21345, GCE86_24475, GCE86_26560, GCE86_28865.
  Glutaryl-[acp] methyl ester => 3-Ketopimeloyl-[acp] methyl ester. Glutaryl-[acp] methyl ester + Malonyl-[acyl-carrier protein] <=> 3-Ketopimeloyl-[acp] methyl ester + CO2 + Acyl-carrier protein (R10119, EC 2.3.1.179). Catalysed by 3-oxoacyl-[acyl-carrier-protein] synthase II: GCE86_13410, GCE86_13425, fabF.
  3-Ketopimeloyl-[acp] methyl ester => 3-Hydroxypimeloyl-[acp] methyl ester. 3-Ketopimeloyl-[acp] methyl ester + NADPH + H+ <=> 3-Hydroxypimeloyl-[acp] methyl ester + NADP+ (R10120, EC 1.1.1.100). Catalysed by 3-oxoacyl-[acyl-carrier protein] reductase: GCE86_04225, GCE86_12310, GCE86_15810, GCE86_18865, GCE86_20510, GCE86_21345, GCE86_24475, GCE86_26560, GCE86_28865.
  8-Amino-7-(carboxyamino)nonanoate => Dethiobiotin. 8-Amino-7-(carboxyamino)nonanoate + ATP <=> Dethiobiotin + ADP + Orthophosphate (R12934, EC 6.3.3.3). Catalysed by dethiobiotin synthetase: bioD.
  Biotin => Biotinyl-5'-AMP. ATP + Biotin <=> Diphosphate + Biotinyl-5'-AMP (R01074, EC 6.3.4.15). Catalysed by BirA family transcriptional regulator, biotin operon repressor / biotin---[acetyl-CoA-carboxylase] ligase: GCE86_29725.
  Biotinyl-5'-AMP => Holo-[carboxylase]. Biotinyl-5'-AMP + Apo-[carboxylase] <=> AMP + Holo-[carboxylase] (R05145, EC 6.3.4.15). Catalysed by BirA family transcriptional regulator, biotin operon repressor / biotin---[acetyl-CoA-carboxylase] ligase: GCE86_29725.
